Cytoskeleton organisation > nuclear dynamics > nuclear shape determination > CRWN-interacting protein (KAKU4)
Saccharum spontaneum, MapMan bin assignment (PLAZA 5.0)

Identifier: 20.4.3.2
Parent bin: Cytoskeleton organisation > nuclear dynamics > nuclear shape determination

Genes assigned to this bin (7):
Sspon.04G0028490-1B, Sspon.05G0022030-1B, Sspon.05G0022030-2D, Sspon.08G0019200-1B, Sspon.08G0019200-1P, Sspon.08G0019200-2D, Sspon.08G0019210-2D
